EMBL GEMs Erythrobacter marinus KCTC 23554: genome-scale metabolic model of Erythrobacter marinus KCTC 23554
Built automatically with CarveMe from the RefSeq genome (Machado et al. 2018, PMID 30192979).

The model has 1402 reactions, 1046 metabolites and 567 genes. Metabolites by compartment: cytosol 736, periplasm 182, extracellular space 128.
The model file names no subsystems; reactions are grouped by the subsystem or pathway that their identifiers have in BiGG, VMH, KEGG or MetaCyc, so a group may be only a fragment of its pathway.

Subsystems (reactions, genes):
- Exchange and demand reactions: 130, 0
- Cell Envelope Biosynthesis: 122, 37
- Cofactor and Prosthetic Group Biosynthesis: 118, 89
- Glycerophospholipid metabolism: 115, 14
- Transport, Inner Membrane: 81, 19
- Transport, Outer Membrane Porin: 70, 5
- Nucleotide Salvage Pathway: 66, 36
- Membrane Lipid Metabolism: 52, 22
- Alternate Carbon Metabolism: 50, 34
- Transport: 44, 21
- Transport, extracellular: 31, 15
- Arginine and proline metabolism: 27, 23
- Inorganic Ion Transport and Metabolism: 27, 15
- PHAs Metabolism: 24, 2
- Murein Recycling: 23, 15
- Purine and Pyrimidine Biosynthesis: 23, 20
- Glycolysis / Gluconeogenesis: 23, 31
- Valine, leucine, and isoleucine metabolism: 20, 19
- Tyrosine, Tryptophan, and Phenylalanine Metabolism: 19, 19
- Transport, Outer Membrane: 16, 4
- Reactions with no subsystem: 16, 10
- Cysteine Metabolism: 15, 24
- Methionine Metabolism: 15, 14
- Oxidative Phosphorylation: 15, 19
- Threonine and Lysine Metabolism: 13, 15
- Folate Metabolism: 13, 9
- Pentose phosphate pathway: 12, 11
- Murein Biosynthesis: 12, 6
- Citric Acid Cycle: 11, 11
- Histidine metabolism: 11, 13
- Pyruvate metabolism: 9, 8
- Amino acids and related molecules: 9, 6
- Alanine and Aspartate Metabolism: 8, 9
- Glycine and Serine Metabolism: 7, 5
- Anaplerotic Reactions: 7, 8
- Lipids: 6, 4
- Vitamins and Cofactor Biosynthesis: 6, 4
- Lysine metabolism: 6, 6
- Xylan Metabolism: 6, 2
- Glutamate metabolism: 6, 7
- Aromatic Compound degradation: 5, 1
- Tyrosine metabolism: 4, 4
- Methylglyoxal Metabolism: 4, 3
- Valine, leucine and isoleucine degradation: 4, 3
- Fatty acid activation: 4, 4
- Central Metabolism: 4, 4
- Carbohydrates and related molecules: 4, 1
- Nitrogen metabolism: 4, 1
- NAD Metabolism: 4, 3
- Fatty Acid Degradation: 3, 4
- Butanoate metabolism: 3, 2
- Lysine biosynthesis: 3, 2
- TCA cycle: 3, 2
- Polyprenyl Metabolism: 3, 2
- Fatty Acid Metabolism: 3, 0
- Glycine, serine, alanine, and threonine metabolism: 3, 3
- Propanoate metabolism: 2, 1
- Nucleotide Metabolism: 2, 2
- Nucleotides: 2, 3
- Amino Acid Metabolism: 2, 3
- Redox Metabolism: 2, 2
- Glycine, serine and threonine metabolism: 2, 4
- Other Amino Acid Metabolism: 2, 1
- Folate biosynthesis: 2, 1
- Riboflavin metabolism: 2, 2
- Fructose and mannose metabolism: 2, 1
- Glucan Metabolism: 2, 2
- Laminarine Metabolism: 2, 2
- Biomass and maintenance functions: 2, 2
- Respiration: 2, 2
- Nucleotides and nucleic acids: 2, 4
- Aromatic Compounds Degradation, B Ketoadipate pathway: 1, 0
- Benzoate degradation: 1, 1
- Aminosugars metabolism: 1, 0
- Alternate Carbon, Butanediol Metabolism: 1, 4
- Coenzymes and prosthetic groups: 1, 1
- Purine metabolism (De novo): 1, 2
- Glycerolipid metabolism: 1, 1
- Sulfur metabolism: 1, 1
- Starch and sucrose metabolism: 1, 1
- Cellulose Metabolism: 1, 1
- Alternate Carbon and Nitrogen source, Amines and Polyamines Metabolism: 1, 1
- Pyrimidine metabolism: 1, 1
- Secondary transporters: 1, 0
- Purine metabolism: 1, 0
- Respiratory chain: 1, 2
- One carbon pool by folate: 1, 0
- Membrane Metabolism: 1, 0
- Calvin cycle/Pentose phosphate pathway: 1, 1
- Inositol phosphate metabolism: 1, 1
- 1 2 Propanediol Catabolism: 1, 1
- Inositol Metabolism: 1, 1
- Energy Metabolism: 1, 1
- Other: 1, 0
- Glutathione metabolism: 1, 2
- Vitamin B6 metabolism: 1, 1
- Pyridoxine Metabolism: 1, 1
- Glycogen and sucrose metabolism: 1, 1
- Oxidoreduction of electron transfer metabolites: 1, 1
- SUCC transport: 1, 1
- Cofactor and Prosthetic Group Metabolism: 1, 3

Biomass reaction Biomass reaction: 0.000215957 10-Formyltetrahydrofolate + 0.497466 L-Alanine + 0.000215957 S-Adenosyl-L-methionine + 0.286451 L-Arginine + 0.233442 L-Asparagine + 0.233442 L-Aspartate + 52.4155 ATP + 0.00504062 Calcium + 0.00504062 Chloride + 0.000557809 Coenzyme A + 9.68419e-05 Co2+ + 0.129292 CTP + 0.000686609 Cu2+ + 0.0886878 L-Cysteine + 0.0253397 DATP + 0.0261638 DCTP + 0.0261638 DGTP + 0.0253397 DTTP + 0.000215957 Flavin adenine dinucleotide oxidized + 0.00650293 Fe2+ + 0.00756142 Fe3+ + 0.254849 L-Glutamine + 0.254849 L-Glutamate + 0.59329 Glycine + 0.208303 GTP + 47.0666 H2O + 0.0917461 L-Histidine + 0.281354 L-Isoleucine + 0.189029 Potassium + 0.436303 L-Leucine + 0.332324 L-Lysine + 0.148832 L-Methionine + 0.00840103 Magnesium + 0.000215957 5,10-Methylenetetrahydrofolate + 0.000669178 Mn2+ + 9.68419e-05 Menaquinol 8 + 0.00177318 Nicotinamide adenine dinucleotide + 0.000432883 Nicotinamide adenine dinucleotide phosphate + 0.179414 L-Phenylalanine + 0.214074 L-Proline + 0.000215957 Pyridoxal 5'-phosphate + 0.000215957 Riboflavin + 0.208977 L-Serine + 0.004201 Sulfate + 0.000215957 5,6,7,8-Tetrahydrofolate + 0.000215957 Thiamine diphosphate + 0.245675 L-Threonine + 0.0550478 L-Tryptophan + 0.133541 L-Tyrosine + 0.0968419 Undecaprenyl-diphospho-N-acetylmuramoyl-(N-acetylglucosamine)-L-ala-D-glu-meso-2,6-diaminopimeloyl-D-ala-D-ala + 0.139553 UTP + 0.409798 L-Valine + 0.000330231 Zinc => 52.2462 ADP + 52.2462 H+ + 52.242 Phosphate + 0.749462 Diphosphate